Redox homeostasis > thiol-based redox regulation > peroxiredoxin activities > type-2 peroxiredoxin (PrxII)
Spirodela polyrhiza, MapMan bin assignment (PLAZA 5.0)

Identifier: 10.4.2.4
Parent bin: Redox homeostasis > thiol-based redox regulation > peroxiredoxin activities

Genes assigned to this bin (3):
- Spipo0G0010100
- Spipo14G0017900
- Spipo6G0040100
